A KEGG organism pathway
Organism: Siccibacter colletis (Prokaryotes > Bacteria > Enterobacteria > Siccibacter)
Derived from the reference map by orthology, which does not show that the pathway is active here.

Genes
* tolC (KFZ77_02970): outer membrane channel protein TolC [K12340]
* KFZ77_09365: hypothetical protein [K04056]
* sctC (KFZ77_09425): type III secretion system outer membrane ring subunit SctC [K03219]
* sctW (KFZ77_09345): type III secretion system gatekeeper subunit SctW [K04058]
* sctJ (KFZ77_09445): type III secretion inner membrane ring lipoprotein SctJ [K03222]
* sctR (KFZ77_09380): type III secretion system export apparatus subunit SctR [K03226]
* sctS (KFZ77_09385): type III secretion system export apparatus subunit SctS [K03227]
* sctT (KFZ77_09390): type III secretion system export apparatus subunit SctT [K03228]
* sctU (KFZ77_09395): type III secretion system export apparatus subunit SctU [K03229]
* sctV (KFZ77_09350): type III secretion system export apparatus subunit SctV [K03230]
* sctN (KFZ77_09360): type III secretion system ATPase SctN [K03224; EC 7.4.2.8]
* KFZ77_09375: FliM/FliN family flagellar motor switch protein [K03225]
* sctL (KFZ77_09435): type III secretion system stator protein SctL [K03223]
* secD (KFZ77_04445): protein translocase subunit SecD [K03072]
* secF (KFZ77_04450): protein translocase subunit SecF [K03074]
* secE (KFZ77_18055): preprotein translocase subunit SecE [K03073]
* secG (KFZ77_02340): preprotein translocase subunit SecG [K03075]
* secY (KFZ77_01765): preprotein translocase subunit SecY [K03076]
* yajC (KFZ77_04440): preprotein translocase subunit YajC [K03210]
* yidC (KFZ77_19395): membrane protein insertase YidC [K03217]
* secA (KFZ77_03545): preprotein translocase subunit SecA [K03070; EC 7.4.2.8]
* secM (KFZ77_03540): secA translation cis-regulator SecM [K13301]
* ftsY (KFZ77_01125): signal recognition particle-docking protein FtsY [K03110]
* secB (KFZ77_18355): protein-export chaperone SecB [K03071]
* ffh (KFZ77_14745): signal recognition particle protein [K03106; EC 3.6.5.4]
* tatA (KFZ77_18800): twin-arginine translocase TatA/TatE family subunit [K03116]
* tatB (KFZ77_18795): Sec-independent protein translocase subunit TatB [K03117]
* tatC (KFZ77_18790): Sec-independent protein translocase subunit TatC [K03118]
* tatE (KFZ77_05355): twin-arginine translocase subunit TatE [K03425]
* KFZ77_19500: lytic transglycosylase domain-containing protein [K03194]
* KFZ77_19490: TrbC/VirB2 family protein [K03197]
* KFZ77_19485: VirB3 family type IV secretion system protein [K03198]
* KFZ77_19475: type IV secretion system protein [K03200]
* KFZ77_19455: TrbG/VirB9 family P-type conjugative transfer protein [K03204]
* KFZ77_19465: type IV secretion system protein [K03201]
* KFZ77_19460: type IV secretion system protein [K03203]
* virB10 (KFZ77_19450): type IV secretion system protein VirB10 [K03195]
* KFZ77_19480: VirB4 family type IV secretion/conjugal transfer ATPase [K03199; EC 7.4.2.8]
* virB11 (KFZ77_19445): P-type DNA transfer ATPase VirB11 [K03196; EC 7.4.2.8]
* tssI (KFZ77_09230): type VI secretion system tip protein VgrG [K11904]
* KFZ77_12490: type VI secretion system tip protein VgrG [K11904]
* tssI (KFZ77_15965): type VI secretion system tip protein VgrG [K11904]
* hcp1 (KFZ77_09225): type VI secretion system effector Hcp1 [K11903]
* hcp1 (KFZ77_12495): type VI secretion system effector Hcp1 [K11903]
* KFZ77_14080: Hcp family type VI secretion system effector [K11903]
* KFZ77_15995: type VI secretion system tube protein Hcp [K11903]
* tssJ (KFZ77_12380): type VI secretion system lipoprotein TssJ [K11906]
* tssJ (KFZ77_15990): type VI secretion system lipoprotein TssJ [K11906]
* tssM (KFZ77_12345): type VI secretion system membrane subunit TssM [K11891]
* tssM (KFZ77_15975): type VI secretion system membrane subunit TssM [K11891]
* tssL (KFZ77_12300): type VI secretion system protein TssL, short form [K11892]
* icmH (KFZ77_12370): type IVB secretion system protein IcmH/DotU [K11892]
* tssL (KFZ77_15980): type VI secretion system protein TssL, long form [K11892]
* tssH (KFZ77_12365): type VI secretion system ATPase TssH [K11907]
* tssH (KFZ77_16030): type VI secretion system ATPase TssH [K11907]

This pathway is Bacterial secretion system - Siccibacter colletis.
KEGG pathway scol03070
Class: Environmental Information Processing > Membrane transport
